# Photosynthesis > photophosphorylation > photosystem I > assembly and maintenance > VIPP protein

Organism: Arabidopsis thaliana
Source: MapMan bin assignment (Mercator4 X4, Ensembl Plants 39)

Genes assigned to this bin (1):
- PTAC4 (plastid transcriptionally active 4)

Identifier: 1.1.4.3.3
Parent bin: Photosynthesis > photophosphorylation > photosystem I > assembly and maintenance
